# beta-Alanine metabolism - Bacteroides zhangwenhongii
KEGG pathway bza00410
Organism: Bacteroides zhangwenhongii (Prokaryotes > Bacteria > Bacteroidota > Bacteroides)
The steps and any description are KEGG's general ones. This genome's genes are matched to them by orthology.
Only part of this genome's gene assignments is listed here.
Class: Metabolism > Metabolism of other amino acids

## Reactions
* beta-Alanine => Pantothenate. ATP + (R)-Pantoate + beta-Alanine <=> AMP + Diphosphate + Pantothenate (R02473, EC 6.3.2.1). Catalysed by pantoate--beta-alanine ligase: panC (ACNOHN_09890).
* L-Aspartate => beta-Alanine. L-Aspartate <=> beta-Alanine + CO2 (R00489, EC 4.1.1.11). Catalysed by aspartate 1-decarboxylase: panD (ACNOHN_09895).
